RNA processing > RNA surveillance > exosome complex > EXO9 core complex > component RRP4
Aegilops tauschii, MapMan bin assignment (PLAZA 5.0)

Identifier: 16.4.1.1.7
Parent bin: RNA processing > RNA surveillance > exosome complex > EXO9 core complex

Genes assigned to this bin (2):
- AET6Gv20355100
- AET7Gv20480500
